Thiamine metabolism - Pectinophora gossypiella (pink bollworm)
KEGG pathway pgw00730
Organism: Pectinophora gossypiella (pink bollworm) (Eukaryotes > Animals > Insects > Lepidoptera)
Derived from the reference map by orthology, which does not show that the pathway is active here.
Class: Metabolism > Metabolism of cofactors and vitamins

Reactions
  Thiamin monophosphate => Thiamine. Thiamin monophosphate + H2O <=> Thiamine + Orthophosphate (R02135, EC 3.1.3.1, 3.1.3.2). Catalysed by alkaline phosphatase: 126366240, 126366241, 126366246, 126366251, 126371078, 126372138, 126372147, Alp12 (126373130), 126373680; low molecular weight phosphotyrosine protein phosphatase: 126379001.
  Thiamine => Thiamin diphosphate. ATP + Thiamine <=> AMP + Thiamin diphosphate (R00619, EC 2.7.6.2). Catalysed by thiamine pyrophosphokinase: 126369882.
  Thiamin diphosphate => Thiamin monophosphate. Thiamin diphosphate + H2O <=> Thiamin monophosphate + Orthophosphate (R00615, EC 3.6.1.15). Catalysed by nucleoside-triphosphatase: 126368752.
  Thiamin diphosphate => Thiamin triphosphate. Thiamin diphosphate + ADP <=> Thiamin triphosphate + AMP (R11319, EC 2.7.4.3). Catalysed by adenylate kinase: 126366941, 126367467, 126370934, 126370997, Ak2 (126372462), 126382251.
  [Enzyme]-cysteine + L-Cysteine => [Enzyme]-S-sulfanylcysteine. [Enzyme]-cysteine + L-Cysteine <=> [Enzyme]-S-sulfanylcysteine + L-Alanine (R07460, EC 2.8.1.7). Catalysed by cysteine desulfurase: Nfs1 (126368994).
